Organism: Olea europaea
Source: MapMan bin assignment (PLAZA 5.0)

Genes assigned to this bin (1):
- Oeu036070.3

MapMan bin: Protein modification > phosphorylation > protein kinase (BUB)
Identifier: 18.4.8
Parent bin: Protein modification > phosphorylation
